# D-Amino acid metabolism - Thermochaetoides thermophila
KEGG pathway cthr00470
Organism: Thermochaetoides thermophila (Eukaryotes > Fungi > Ascomycetes > Sordariomycetes)
Derived from the reference map by orthology, which does not show that the pathway is active here.
Class: Metabolism > Metabolism of other amino acids

Reactions
cis-4-Hydroxy-D-proline => 1-Pyrroline-4-hydroxy-2-carboxylate. cis-4-Hydroxy-D-proline + Oxygen <=> 1-Pyrroline-4-hydroxy-2-carboxylate + Hydrogen peroxide (R04221, EC 1.4.3.3). Catalysed by D-amino-acid oxidase: CTHT_0037050, CTHT_0060620.
D-Ornithine => 5-Amino-2-oxopentanoic acid. D-Ornithine + H2O + Oxygen <=> 5-Amino-2-oxopentanoic acid + Ammonia + Hydrogen peroxide (R02457, EC 1.4.3.3). Catalysed by D-amino-acid oxidase: CTHT_0037050, CTHT_0060620.
D-Arginine => 5-Guanidino-2-oxopentanoate. D-Arginine + H2O + Oxygen <=> 5-Guanidino-2-oxopentanoate + Ammonia + Hydrogen peroxide (R02923, EC 1.4.3.3). Catalysed by D-amino-acid oxidase: CTHT_0037050, CTHT_0060620.
D-Proline => 1-Pyrroline-2-carboxylate. D-Proline + Oxygen <=> 1-Pyrroline-2-carboxylate + Hydrogen peroxide (R02894, EC 1.4.3.3). Catalysed by D-amino-acid oxidase: CTHT_0037050, CTHT_0060620.
